Ethanolamine degradation in Paroceanicella profunda

Class: Amine and polyamine degradation. Proteins placed by automatic annotation (unreviewed entries).

Member: ethanolamine ammonia-lyase (EC 4.3.1.7). Genes: eutC (FDP22_17765, A0A5B8FX35), eutB (FDP22_17760, A0A5B8FY77)
  ethanolamine = acetaldehyde + NH4(+) [RHEA:15313]
